Purine nucleoside salvage in Streptomyces azureus

Class: Purine metabolism. Proteins placed by automatic annotation (unreviewed entries).

Member: purine-nucleoside phosphorylase (EC 2.4.2.1). Genes: SAZU_1520 (A0A0K8PG98)
  a purine D-ribonucleoside + phosphate = a purine nucleobase + alpha-D-ribose 1-phosphate [RHEA:19805]
Member: purine-nucleoside phosphorylase (EC 2.4.2.1). Genes: SAZU_5616 (A0A0K8PSA7)
  a purine 2'-deoxy-D-ribonucleoside + phosphate = a purine nucleobase + 2-deoxy-alpha-D-ribose 1-phosphate [RHEA:36431]
